Vesicle trafficking > post-Golgi trafficking > target membrane fusion > membrane fusion complexes > R-type SNARE longin components > SEC22-group component
Durio zibethinus, MapMan bin assignment (PLAZA 5.0)

Identifier: 22.3.5.1.5.3
Parent bin: Vesicle trafficking > post-Golgi trafficking > target membrane fusion > membrane fusion complexes > R-type SNARE longin components

Genes assigned to this bin (2):
- Duzib205G0502
- Duzib235G0416
